Organism: Candidatus Ecksteinia adelgidicola, genome GCA_020541345.1 (Gammaproteobacteria); 1 of 11 orthologous groups of one pathway present.

- ThiL, Thiamine monophosphate kinase (COG0611; EC 2.7.4.16): F7X37_00290 (UDG79314.1, 333 aa)
  thiamine phosphate + ATP = thiamine diphosphate + ADP
Not found in this genome: ThiC (COG0422), ThiD (COG0351), ThiS (COG2104), ThiE (COG0352), ThiI (COG0301), ThiG (COG2022), ThiH (COG1060), ThiM (COG2145), ThiN (COG1564), ThiR (COG1992)

Pathway or system: Thiamine biosynthesis.
